Gluconeogenesis in Legionella jordanis

Class: Carbohydrate biosynthesis. Proteins placed by automatic annotation (unreviewed entries).

Member: pyruvate, water dikinase (EC 2.7.9.2). Genes: ppsA (Ljor_0148, A0A0W0VGC7)
  pyruvate + ATP + H2O = phosphoenolpyruvate + AMP + phosphate + 2 H(+) [RHEA:11364]
Member: glucose-6-phosphate isomerase (EC 5.3.1.9). Genes: pgi (Ljor_0170, A0A0W0VFK6)
  alpha-D-glucose 6-phosphate = beta-D-fructose 6-phosphate [RHEA:11816]
Member: triose-phosphate isomerase (EC 5.3.1.1). Genes: tpiA (Ljor_2430, A0A0W0VDA2)
  D-glyceraldehyde 3-phosphate = dihydroxyacetone phosphate [RHEA:18585]
